# External stimuli response > symbiont > symbiosis signalling pathway > LysM receptor kinase (NFR1/LYK3)

Organism: Actinidia chinensis
Source: MapMan bin assignment (PLAZA 5.0)

Genes assigned to this bin (3):
- Actinidia22570
- Actinidia19155
- Actinidia12103

Identifier: 26.10.1.1
Parent bin: External stimuli response > symbiont > symbiosis signalling pathway
